Organism: Chenopodium quinoa
Source: MapMan bin assignment (MapMan store resource 546)

Genes assigned to this bin (28):
aur62024474-ra, aur62014616-ra, aur62003657-ra, aur62015634-ra, aur62026063-ra, aur62017965-ra, aur62008729-ra, aur62000952-ra, aur62018001-ra, aur62016257-ra, aur62042369-ra, aur62005145-ra, aur62029238-ra, aur62017198-ra, aur62037929-ra, aur62005016-ra, aur62005249-ra, aur62012585-ra, aur62029862-ra, aur62003324-ra, aur62025508-ra, aur62010684-ra, aur62000829-ra, aur62000714-ra, aur62003690-ra,
aur62017159-ra, aur62035645-ra, aur62025894-ra

MapMan bin: Cytoskeleton organisation > microtubular network > Kinesin microtubule-based motor protein activities > motor protein (Kinesin-14)
Identifier: 20.1.3.12
Parent bin: Cytoskeleton organisation > microtubular network > Kinesin microtubule-based motor protein activities
